# Bacterial chemotaxis - Microbacterium terricola
KEGG pathway mtec02030
Organism: Microbacterium terricola (Prokaryotes > Bacteria > Actinomycetota > Microbacterium)
Genes are placed on KEGG's reference pathway by orthology. The organism may not use every step.
Only part of this genome's gene assignments is listed here.
Class: Cellular Processes > Cell motility

[Interactions and regulation (reference wiring, genes placed by orthology)]
* D-Ribose activates OAU46_03665 [rbsB].

[Genes]
* OAU46_03665: substrate-binding domain-containing protein [K10439]
